Organism: Sphingobium vermicomposti. Proteins placed by automatic annotation (unreviewed entries).

Member: anhydro-N-acetylmuramic acid kinase (EC 2.7.1.170). Genes: anmK (FHS54_001399, A0A846M4I0)
  1,6-anhydro-N-acetyl-beta-muramate + ATP + H2O = N-acetyl-D-muramate 6-phosphate + ADP + H(+) [RHEA:24952]

Pathway: 1,6-anhydro-N-acetylmuramate degradation (amino-sugar metabolism) in Sphingobium vermicomposti.
